EMBL GEMs Pseudomonas yangmingensis DSM 24213: genome-scale metabolic model of Pseudomonas yangmingensis DSM 24213
Built automatically with CarveMe from the RefSeq genome (Machado et al. 2018, PMID 30192979).

The model has 1436 reactions, 1060 metabolites and 741 genes. Metabolites by compartment: cytosol 785, periplasm 163, extracellular space 112.
The model file names no subsystems; reactions are grouped by the subsystem or pathway that their identifiers have in BiGG, VMH, KEGG or MetaCyc, so a group may be only a fragment of its pathway.

Subsystems (reactions, genes):
- Cofactor and Prosthetic Group Biosynthesis: 125, 121
- Exchange and demand reactions: 115, 0
- Glycerophospholipid metabolism: 110, 17
- Cell Envelope Biosynthesis: 104, 40
- Transport, Inner Membrane: 103, 39
- Nucleotide Salvage Pathway: 81, 51
- Transport, Outer Membrane Porin: 56, 6
- Alternate Carbon Metabolism: 52, 40
- Membrane Lipid Metabolism: 44, 24
- Transport: 39, 36
- Arginine and proline metabolism: 33, 29
- Lipopolysaccharide Biosynthesis / Recycling: 29, 20
- Transport, extracellular: 28, 19
- Inorganic Ion Transport and Metabolism: 28, 26
- Transport, Outer Membrane: 25, 15
- Murein Recycling: 25, 20
- PHAs Metabolism: 24, 4
- Tyrosine, Tryptophan, and Phenylalanine Metabolism: 21, 23
- Valine, leucine, and isoleucine metabolism: 20, 14
- Purine and Pyrimidine Biosynthesis: 20, 21
- Oxidative Phosphorylation: 20, 41
- Methionine Metabolism: 19, 13
- Reactions with no subsystem: 17, 10
- Lysine metabolism: 16, 7
- Glycolysis / Gluconeogenesis: 14, 16
- Citric Acid Cycle: 13, 15
- Threonine and Lysine Metabolism: 13, 16
- Pentose phosphate pathway: 13, 10
- Cysteine Metabolism: 12, 16
- Murein Biosynthesis: 12, 8
- Pyruvate metabolism: 11, 16
- Histidine metabolism: 10, 12
- Folate Metabolism: 10, 11
- Glycine and Serine Metabolism: 8, 8
- 4 hydroxyphenylacetate catabolism: 7, 1
- Alanine and Aspartate Metabolism: 7, 8
- Aromatic Compound degradation: 7, 0
- Anaplerotic Reactions: 7, 7
- Aromatic Compounds Degradation, B Ketoadipate pathway: 5, 1
- Vitamins and Cofactor Biosynthesis: 5, 3
- Nitrogen metabolism: 5, 2
- Methylglyoxal Metabolism: 5, 5
- Glutamate metabolism: 5, 7
- Amino acids and related molecules: 5, 3
- Amino Acid Metabolism: 4, 4
- Energy Metabolism: 4, 2
- Pyrimidine metabolism: 4, 3
- Carbohydrates and related molecules: 4, 1
- NAD Metabolism: 4, 2
- 1 2 Propanediol Catabolism: 3, 1
- Glycolysis: 3, 1
- TCA cycle: 3, 4
- Sulfur metabolism: 3, 2
- Glycine, serine and threonine metabolism: 3, 1
- Folate biosynthesis: 3, 2
- Fatty acid activation: 3, 3
- Glyoxylate Metabolism: 3, 1
- Glycine, serine, alanine, and threonine metabolism: 3, 2
- Propanoate metabolism: 2, 2
- Nucleotides and nucleic acids: 2, 0
- Glycerolipid metabolism: 2, 2
- Other Amino Acid Metabolism: 2, 3
- Nucleotide Metabolism: 2, 2
- Pyrimidine catabolism: 2, 0
- Riboflavin metabolism: 2, 3
- Central Metabolism: 2, 2
- Galactose metabolism: 2, 0
- Glyoxylate and dicarboxylate metabolism: 2, 2
- Channel-type facilitator: 2, 6
- Biomass and maintenance functions: 2, 4
- Gluconeogenesis: 2, 2
- Respiration: 2, 2
- Benzoate degradation: 1, 2
- Aminosugars metabolism: 1, 0
- Thiamine metabolism: 1, 0
- IMP Biosynthesis: 1, 2
- Other function: 1, 1
- Purine metabolism: 1, 0
- Valine, leucine and isoleucine degradation: 1, 0
- Fatty Acid Degradation: 1, 2
- Fatty Acid Metabolism: 1, 0
- Redox Metabolism: 1, 0
- Wood Ljungadhl Pathway: 1, 1
- Photosynthesis: 1, 0
- Glutathione metabolism: 1, 1
- Butanoate metabolism: 1, 1
- Tyrosine metabolism: 1, 2
- Terpenoid backbone biosynthesis: 1, 1
- Citrate cycle (TCA cycle): 1, 1
- Anaplerotic Pathway: 1, 0
- Fructose and mannose metabolism: 1, 1
- Polyprenyl Metabolism: 1, 1
- Inositol phosphate metabolism: 1, 0
- Inositol Metabolism: 1, 1
- Other: 1, 0
- Nitrite metabolism: 1, 1
- Aromatic Acid Breakdown: 1, 1
- Putative Transporters: 1, 1
- Pentose and glucuronate interconversions: 1, 0
- Nucleotides: 1, 2
- Secondary transporters: 1, 1
- Alanine, aspartate and glutamate metabolism: 1, 1
- Oxidoreduction of electron transfer metabolites: 1, 1
- Cofactor and Prosthetic Group Metabolism: 1, 3
- Tryptophan metabolism: 1, 1

Biomass reaction Biomass reaction: 0.000215957 10-Formyltetrahydrofolate + 0.497466 L-Alanine + 0.000215957 S-Adenosyl-L-methionine + 0.286451 L-Arginine + 0.233442 L-Asparagine + 0.233442 L-Aspartate + 52.4155 ATP + 0.00504062 Calcium + 0.00504062 Chloride + 0.000557809 Coenzyme A + 9.68419e-05 Co2+ + 0.129292 CTP + 0.000686609 Cu2+ + 0.0886878 L-Cysteine + 0.0253397 DATP + 0.0261638 DCTP + 0.0261638 DGTP + 0.0253397 DTTP + 0.000215957 Flavin adenine dinucleotide oxidized + 0.00650293 Fe2+ + 0.00756142 Fe3+ + 0.254849 L-Glutamine + 0.254849 L-Glutamate + 0.59329 Glycine + 0.208303 GTP + 47.0666 H2O + 0.0917461 L-Histidine + 0.281354 L-Isoleucine + 0.189029 Potassium + 0.436303 L-Leucine + 0.332324 L-Lysine + 0.148832 L-Methionine + 0.00840103 Magnesium + 0.000215957 5,10-Methylenetetrahydrofolate + 0.000669178 Mn2+ + 9.68419e-05 Menaquinol 8 + 0.00177318 Nicotinamide adenine dinucleotide + 0.000432883 Nicotinamide adenine dinucleotide phosphate + 0.179414 L-Phenylalanine + 0.214074 L-Proline + 0.000215957 Pyridoxal 5'-phosphate + 0.000215957 Riboflavin + 0.208977 L-Serine + 0.004201 Sulfate + 0.000215957 5,6,7,8-Tetrahydrofolate + 0.000215957 Thiamine diphosphate + 0.245675 L-Threonine + 0.0550478 L-Tryptophan + 0.133541 L-Tyrosine + 0.0968419 Undecaprenyl-diphospho-N-acetylmuramoyl-(N-acetylglucosamine)-L-ala-D-glu-meso-2,6-diaminopimeloyl-D-ala-D-ala + 0.139553 UTP + 0.409798 L-Valine + 0.000330231 Zinc => 52.2462 ADP + 52.2462 H+ + 52.242 Phosphate + 0.749462 Diphosphate